Organism: Lactuca sativa
Source: MapMan bin assignment (PLAZA 5.0)

Genes assigned to this bin (1):
- Lsat_1_v5_gn_9_98620

MapMan bin: Amino acid metabolism > degradation > aromatic amino acid > tyrosine > homogentisate dioxygenase
Identifier: 4.2.8.4.2
Parent bin: Amino acid metabolism > degradation > aromatic amino acid > tyrosine
